Organism: Turnix velox. Proteins placed by automatic annotation (unreviewed entries).

Member: deoxyhypusine monooxygenase (EC 1.14.99.29). Genes: Dohh (TURVEL_R03959, A0A7L3L6D6)
  [eIF5A protein]-deoxyhypusine + AH2 + O2 = [eIF5A protein]-hypusine + A + H2O [RHEA:14101]

Pathway: eIF5A hypusination (protein modification) in Turnix velox.
